Organism: Phyllobacterium zundukense Tri-48 RCAM 03910, genome GCF_002764115.1 (Alphaproteobacteria); 9 of 10 orthologous groups of one pathway present.

- PyrB, Asparta (COG0540; Hte carbamoyltransferase, catalytic subunit): BLM14_RS10325 (WP_099999281.1, 325 aa)
- AllB, Dihydroorotase (COG0044; EC 3.5.2.3): BLM14_RS10330 (WP_099999282.1, 428 aa), BLM14_RS11685 (WP_099999515.1, 445 aa), BLM14_RS18115 (WP_100000666.1, 484 aa), BLM14_RS28075 (WP_100003322.1, 448 aa)
  (S)-dihydroorotate + H2O = N-carbamoyl-L-aspartate + H(+)
- PyrD, Dihydroorotate dehydrogenase (COG0167; EC 1.3.5.2): BLM14_RS15165 (WP_100000164.1, 362 aa), BLM14_RS18135 (WP_100000670.1, 436 aa)
  (S)-dihydroorotate + a quinone = orotate + a quinol
- PyrE, Orotate phosphoribosyltransferase (COG0461; EC 2.4.2.10): BLM14_RS11800 (WP_099999538.1, 192 aa)
  orotidine 5'-phosphate + diphosphate = orotate + 5-phospho-alpha-D-ribose 1-diphosphate
- PyrF, Orotidine-5'-phosphate decarboxylase (COG0284; EC 4.1.1.23): BLM14_RS18830 (WP_100000780.1, 232 aa)
  orotidine 5'-phosphate + H(+) = UMP + CO2
- Adk, Adenylate kinase (COG0563; EC 2.7.4.3): BLM14_RS09570 (WP_099999148.1, 216 aa), BLM14_RS22950 (WP_100002143.1, 185 aa)
  AMP + ATP = 2 ADP
- PyrH, Uridylate kinase (COG0528; EC 2.7.4.22): BLM14_RS08325 (WP_099998945.1, 240 aa)
  UMP + ATP = UDP + ADP
- Ndk, Nucleoside diphosphate kinase (COG0105; EC 2.7.4.6): BLM14_RS11360 (WP_099999458.1, 140 aa)
  (1) a ribonucleoside 5'-diphosphate + ATP = a ribonucleoside 5'-triphosphate + ADP. (2) a 2'-deoxyribonucleoside 5'-diphosphate + ATP = a 2'-deoxyribonucleoside 5'-triphosphate + ADP
- PyrG, CTP synthase (UTP-ammonia lyase) (COG0504; EC 6.3.4.2): BLM14_RS08475 (WP_099998969.1, 542 aa)
  UTP + L-glutamine + ATP + H2O = CTP + L-glutamate + ADP + phosphate + 2 H(+)
Not found in this genome: PyrC (COG0418)

Pathway or system: Pyrimidine biosynthesis.
